Chromatin organisation > DNA methylation > RNA-independent DNA methylation > ASI1-AIPP1-EDM2 chromatin silencing regulator complex
Asparagus officinalis, MapMan bin assignment (PLAZA 5.0)

Identifier: 12.5.2.5
Parent bin: Chromatin organisation > DNA methylation > RNA-independent DNA methylation
Child terms with annotated genes: Chromatin organisation > DNA methylation > RNA-independent DNA methylation > ASI1-AIPP1-EDM2 chromatin silencing regulator complex > component ASI1/IBM2 (1); Chromatin organisation > DNA methylation > RNA-independent DNA methylation > ASI1-AIPP1-EDM2 chromatin silencing regulator complex > component AIPP1/EDM3 (4); Chromatin organisation > DNA methylation > RNA-independent DNA methylation > ASI1-AIPP1-EDM2 chromatin silencing regulator complex > component EDM2 (2)

Chromatin organisation > DNA methylation > RNA-independent DNA methylation > ASI1-AIPP1-EDM2 chromatin silencing regulator complex > component ASI1/IBM2 (1):
evm.TU.AsparagusV1_03.1741.V1.1

Chromatin organisation > DNA methylation > RNA-independent DNA methylation > ASI1-AIPP1-EDM2 chromatin silencing regulator complex > component AIPP1/EDM3 (4):
evm.TU.AsparagusV1_04.373.V1.1 evm.TU.AsparagusV1_04.374.V1.1 evm.TU.AsparagusV1_08.2692.V1.1 evm.TU.AsparagusV1_Unassigned.171.V1.1

Chromatin organisation > DNA methylation > RNA-independent DNA methylation > ASI1-AIPP1-EDM2 chromatin silencing regulator complex > component EDM2 (2):
- evm.TU.AsparagusV1_02.469.V1.1
- evm.TU.AsparagusV1_05.2091.V1.1
